Lipid IV(A) biosynthesis in Neisseria weixii

Class: Glycolipid biosynthesis. Proteins placed by automatic annotation (unreviewed entries).

Sub-pathway: lipid IV(A) from (3R)-3-hydroxytetradecanoyl-[acyl-carrier-protein] and UDP-N-acetyl-alpha-D-glucosamine
Step 1 of 6: acyl-[acyl-carrier-protein]--UDP-N-acetylglucosamine O-acyltransferase (EC 2.3.1.129). Genes: lpxA (EGK74_06780, A0A3N4MUX2)
  a (3R)-hydroxyacyl-[ACP] + UDP-N-acetyl-alpha-D-glucosamine = a UDP-3-O-[(3R)-3-hydroxyacyl]-N-acetyl-alpha-D-glucosamine + holo-[ACP] [RHEA:67812]
Step 2 of 6: UDP-3-O-acyl-N-acetylglucosamine deacetylase (EC 3.5.1.108). Genes: lpxC (EGK74_10335, A0A3N4MM38)
  a UDP-3-O-[(3R)-3-hydroxyacyl]-N-acetyl-alpha-D-glucosamine + H2O = a UDP-3-O-[(3R)-3-hydroxyacyl]-alpha-D-glucosamine + acetate [RHEA:67816]
Step 4 of 6: UDP-2,3-diacylglucosamine diphosphatase (EC 3.6.1.54). Genes: lpxH (EGK74_09215, A0A3N4MVT4)
  UDP-2-N,3-O-bis[(3R)-3-hydroxytetradecanoyl]-alpha-D-glucosamine + H2O = 2-N,3-O-bis[(3R)-3-hydroxytetradecanoyl]-alpha-D-glucosaminyl 1-phosphate + UMP + 2 H(+) [RHEA:25213]
Step 6 of 6: tetraacyldisaccharide 4'-kinase (EC 2.7.1.130). Genes: lpxK (EGK74_02420, A0A3N4NF97)
  a lipid A disaccharide + ATP = a lipid IVA + ADP + H(+) [RHEA:67840]
